Organism: Pseudoramibacter porci. Proteins placed by automatic annotation (unreviewed entries).

Sub-pathway: 4-methyl-5-(2-phosphoethyl)-thiazole from 5-(2-hydroxyethyl)-4-methylthiazole
Step 1 of 1: hydroxyethylthiazole kinase (EC 2.7.1.50). Genes: thiM (FYJ52_03865, A0A7X2NG68)
  5-(2-hydroxyethyl)-4-methylthiazole + ATP = 4-methyl-5-(2-phosphooxyethyl)-thiazole + ADP + H(+) [RHEA:24212]

Sub-pathway: thiamine phosphate from 4-amino-2-methyl-5-diphosphomethylpyrimidine and 4-methyl-5-(2-phosphoethyl)-thiazole
Step 1 of 1: thiamine phosphate synthase (EC 2.5.1.3). Genes: thiE (FYJ52_03870, A0A7X2NFJ5)
  2-[(2R,5Z)-2-carboxy-4-methylthiazol-5(2H)-ylidene]ethyl phosphate + 4-amino-2-methyl-5-(diphosphooxymethyl)pyrimidine + 2 H(+) = thiamine phosphate + CO2 + diphosphate [RHEA:47844]
  2-(2-carboxy-4-methylthiazol-5-yl)ethyl phosphate + 4-amino-2-methyl-5-(diphosphooxymethyl)pyrimidine + 2 H(+) = thiamine phosphate + CO2 + diphosphate [RHEA:47848]
  4-methyl-5-(2-phosphooxyethyl)-thiazole + 4-amino-2-methyl-5-(diphosphooxymethyl)pyrimidine + H(+) = thiamine phosphate + diphosphate [RHEA:22328]

Not placed at a step:
Member: tRNA uracil 4-sulfurtransferase (EC 2.8.1.4). Genes: thiI (FYJ52_04430, A0A7X2NFH6)
  [ThiI sulfur-carrier protein]-S-sulfanyl-L-cysteine + a uridine in tRNA + 2 reduced [2Fe-2S]-[ferredoxin] + ATP + H(+) = [ThiI sulfur-carrier protein]-L-cysteine + a 4-thiouridine in tRNA + 2 oxidized [2Fe-2S]-[ferredoxin] + AMP + diphosphate [RHEA:24176]
  [ThiS sulfur-carrier protein]-C-terminal Gly-Gly-AMP + S-sulfanyl-L-cysteinyl-[cysteine desulfurase] + AH2 = [ThiS sulfur-carrier protein]-C-terminal-Gly-aminoethanethioate + L-cysteinyl-[cysteine desulfurase] + A + AMP + 2 H(+) [RHEA:43340]
Member: thiazole synthase (EC 2.8.1.10). Genes: FYJ52_01360 (A0A7X2NEQ5)
  [ThiS sulfur-carrier protein]-C-terminal-Gly-aminoethanethioate + 2-iminoacetate + 1-deoxy-D-xylulose 5-phosphate = [ThiS sulfur-carrier protein]-C-terminal Gly-Gly + 2-[(2R,5Z)-2-carboxy-4-methylthiazol-5(2H)-ylidene]ethyl phosphate + 2 H2O + H(+) [RHEA:26297]

Pathway: thiamine diphosphate biosynthesis (cofactor biosynthesis) in Pseudoramibacter porci.
